Organism: Cettia cetti. Proteins placed by automatic annotation (unreviewed entries).

Sub-pathway: IMP from hypoxanthine
Step 1 of 1: hypoxanthine phosphoribosyltransferase (EC 2.4.2.8). Genes: Prtfdc1 (CETCET_R04765, A0A7L3QTD4)
  IMP + diphosphate = hypoxanthine + 5-phospho-alpha-D-ribose 1-diphosphate [RHEA:17973]
Step 1 of 1: hypoxanthine phosphoribosyltransferase (EC 2.4.2.8). Genes: Hprt1_1 (CETCET_R03432, A0A7L3QUY8)
  GMP + diphosphate = guanine + 5-phospho-alpha-D-ribose 1-diphosphate [RHEA:25424]
  IMP + diphosphate = hypoxanthine + 5-phospho-alpha-D-ribose 1-diphosphate [RHEA:17973]

Not placed at a step:
Other members. Genes: Ampd3 (CETCET_R04970, A0A7L3QBQ4), Ampd2_0 (CETCET_R07530, A0A7L3QL92), Ampd1 (CETCET_R06036, A0A7L3QX36)

Pathway: IMP biosynthesis via salvage pathway (purine metabolism) in Cettia cetti.
